Predicted complex CTSV-GM2A-S100A9-ZIC1
Organism: Homo sapiens
Complex Portal accession: CPX-20842

Components:
CTSV (Cathepsin L2, UniProt O60911)
S100A9 (Protein S100-A9, UniProt P06702)
GM2A (Ganglioside GM2 activator, UniProt P17900)
ZIC1 (Zinc finger protein ZIC 1, UniProt Q15915)

hu.MAP: huMAP3_07865.1
Evidence: machine learning method evidence used in automatic assertion (ECO:0008004)